NAD(+) biosynthesis in Paenalicyclobacillus macrosporangiidus

Class: Cofactor biosynthesis. Proteins placed by automatic annotation (unreviewed entries).

Sub-pathway: iminoaspartate from L-aspartate (oxidase route)
Step 1 of 1: L-aspartate oxidase (EC 1.4.3.16). Genes: SAMN05421543_10259 (A0A1I7G830)
  L-aspartate + O2 = iminosuccinate + H2O2 [RHEA:25876]

Sub-pathway: nicotinate D-ribonucleotide from nicotinate
Step 1 of 1: nicotinate phosphoribosyltransferase (EC 6.3.4.21). Genes: SAMN05421543_101324 (A0A1I7FL99)
  5-phospho-alpha-D-ribose 1-diphosphate + nicotinate + ATP + H2O = nicotinate beta-D-ribonucleotide + ADP + phosphate + diphosphate [RHEA:36163]

Sub-pathway: quinolinate from iminoaspartate
Step 1 of 1: quinolinate synthase (EC 2.5.1.72). Genes: nadA (SAMN05421543_10258, A0A1I7G845)
  iminosuccinate + dihydroxyacetone phosphate = quinolinate + phosphate + 2 H2O + H(+) [RHEA:25888]

Sub-pathway: nicotinate D-ribonucleotide from quinolinate
Step 1 of 1: nicotinate-nucleotide diphosphorylase (carboxylating) (EC 2.4.2.19). Genes: SAMN05421543_10260 (A0A1I7G890)
  nicotinate beta-D-ribonucleotide + CO2 + diphosphate = quinolinate + 5-phospho-alpha-D-ribose 1-diphosphate + 2 H(+) [RHEA:12733]

Sub-pathway: deamido-NAD(+) from nicotinate D-ribonucleotide
Step 1 of 1: nicotinate-nucleotide adenylyltransferase (EC 2.7.7.18). Genes: nadD (SAMN05421543_11480, A0A1I7K981)
  nicotinate beta-D-ribonucleotide + ATP + H(+) = deamido-NAD(+) + diphosphate [RHEA:22860]

Sub-pathway: NAD(+) from deamido-NAD(+) (ammonia route)
Step 1 of 1: NAD(+) synthase (EC 6.3.1.5). Genes: nadE (SAMN05421543_10845, A0A1I7J0Z6)
  deamido-NAD(+) + NH4(+) + ATP = AMP + diphosphate + NAD(+) + H(+) [RHEA:21188]
